Biotin biosynthesis in Coccomyxa subellipsoidea C-169

Organism: Coccomyxa subellipsoidea C-169. PlantSEED functional roles with their genes and reactions; genes were assigned by protein similarity to curated Arabidopsis enzymes.

Dethiobiotin synthetase (EC 6.3.3.3)
  genes: 810
  ATP + CO2 + 7-8-Diaminononanoate <=> ADP + Phosphate + 3 H+ + Dethiobiotin
Adrenodoxin, mitochondrial ferredoxin
  genes: 36000
  2 S-Adenosyl-L-methionine + L-Cysteine + Dethiobiotin => L-Alanine + 2 L-Methionine + BIOT + 2 5'-Deoxyadenosine
Biotin synthase (EC 2.8.1.6)
  genes: 45922
  2 S-Adenosyl-L-methionine + L-Cysteine + Dethiobiotin => L-Alanine + 2 L-Methionine + BIOT + 2 5'-Deoxyadenosine
Cysteine desulfurase (EC 2.8.1.7), IscS subfamily
  genes: 14927
  2 S-Adenosyl-L-methionine + L-Cysteine + Dethiobiotin => L-Alanine + 2 L-Methionine + BIOT + 2 5'-Deoxyadenosine
8-amino-7-oxononanoate synthase (EC 2.3.1.47)
  genes: 34890, 55900
  L-Alanine + H+ + Pimeloyl-CoA <=> CoA + CO2 + 8-Amino-7-oxononanoate
Adenosylmethionine-8-amino-7-oxononanoate aminotransferase (EC 2.6.1.62)
  genes: 810
  S-Adenosyl-L-methionine + 8-Amino-7-oxononanoate <=> 7-8-Diaminononanoate + S-Adenosyl-4-methylthio-2-oxobutanoate

Class: Cofactors

MetaCyc pathways covered: biotin biosynthesis from 8-amino-7-oxononanoate I